Organism: Aquilegia oxysepala
Source: MapMan bin assignment (PLAZA 5.0)

Genes assigned to this bin (1):
- Aqoxy2G03934

MapMan bin: DNA damage response > nonhomologous end-joining (NHEJ) repair > KU-helicase-associated DNA exonuclease (WEX)
Identifier: 14.4.2
Parent bin: DNA damage response > nonhomologous end-joining (NHEJ) repair
